Organism: Paenibacillus xylanilyticus. Proteins placed by automatic annotation (unreviewed entries).

Sub-pathway: dimethylallyl diphosphate from (2E)-4-hydroxy-3-methylbutenyl diphosphate
Step 1 of 1: 4-hydroxy-3-methylbut-2-enyl diphosphate reductase (EC 1.17.7.4). Genes: ispH (HP552_33035, A0A7Y6C3S8)
  dimethylallyl diphosphate + 2 oxidized [2Fe-2S]-[ferredoxin] + H2O = (2E)-4-hydroxy-3-methylbut-2-enyl diphosphate + 2 reduced [2Fe-2S]-[ferredoxin] + 2 H(+) [RHEA:24825]
  isopentenyl diphosphate + 2 oxidized [2Fe-2S]-[ferredoxin] + H2O = (2E)-4-hydroxy-3-methylbut-2-enyl diphosphate + 2 reduced [2Fe-2S]-[ferredoxin] + 2 H(+) [RHEA:24488]

Pathway: dimethylallyl diphosphate biosynthesis (isoprenoid biosynthesis) in Paenibacillus xylanilyticus.
